# Citrate cycle (TCA cycle) - Elaeis guineensis (African oil palm)
KEGG pathway egu00020
Organism: Elaeis guineensis (African oil palm) (Eukaryotes > Plants > Monocots > Palm family)
Derived from the reference map by orthology, which does not show that the pathway is active here.
Class: Metabolism > Carbohydrate metabolism

The citrate cycle (TCA cycle, Krebs cycle) is an important aerobic pathway for the final steps of the oxidation of carbohydrates and fatty acids. The cycle starts with acetyl-CoA, the activated form of acetate, derived from glycolysis and pyruvate oxidation for carbohydrates and from beta oxidation of fatty acids. The two-carbon acetyl group in acetyl-CoA is transferred to the four-carbon compound of oxaloacetate to form the six-carbon compound of citrate. In a series of reactions two carbons in citrate are oxidized to CO2 and the reaction pathway supplies NADH for use in the oxidative phosphorylation and other metabolic processes. The pathway also supplies important precursor metabolites including 2-oxoglutarate. At the end of the cycle the remaining four-carbon part is transformed back to oxaloacetate. According to the genome sequence data, many organisms seem to lack genes for the full cycle, but contain genes for specific segments.

Citrate cycle (TCA cycle, Krebs cycle) (module M00009, complete in this genome):
Step 1: Acetyl-CoA + Oxaloacetate <=> Citrate. Citrate + CoA <=> Acetyl-CoA + H2O + Oxaloacetate (R00351, EC 2.3.3.1). Catalysed by citrate synthase: 105039446, 105040575, 105041280, 105048090, 105050474.
Step 2: Citrate <=> Isocitrate. Citrate <=> cis-Aconitate + H2O (R01325, EC 4.2.1.3). Catalysed by aconitate hydratase: 105042560, 105051238, 105061192. Then: Isocitrate <=> cis-Aconitate + H2O (R01900, EC 4.2.1.3). Catalysed by aconitate hydratase: 105042560, 105051238, 105061192. Alternatively: Citrate <=> Isocitrate (R01324, EC 4.2.1.3). Catalysed by aconitate hydratase: 105042560, 105051238, 105061192.
Step 3: Isocitrate => 2-Oxoglutarate. Isocitrate + NADP+ <=> Oxalosuccinate + NADPH + H+ (R01899, EC 1.1.1.42). Catalysed by isocitrate dehydrogenase: 105039135, 105040690, 105047582, 105058809. Then: Oxalosuccinate <=> 2-Oxoglutarate + CO2 (R00268, EC 1.1.1.42). Catalysed by isocitrate dehydrogenase: 105039135, 105040690, 105047582, 105058809. Alternatively: Isocitrate + NADP+ <=> 2-Oxoglutarate + CO2 + NADPH + H+ (R00267, EC 1.1.1.42). Catalysed by isocitrate dehydrogenase: 105039135, 105040690, 105047582, 105058809. Alternatively: Isocitrate + NAD+ <=> 2-Oxoglutarate + CO2 + NADH + H+ (R00709, EC 1.1.1.41). Catalysed by isocitrate dehydrogenase (NAD+): 105033741, 105038431, 105049583, 105051802, 105052961.
Step 4: 2-Oxoglutarate + Enzyme N6-(lipoyl)lysine => [Dihydrolipoyllysine-residue succinyltransferase] S-succinyldihydrolipoyllysine. 2-Oxoglutarate + Thiamin diphosphate <=> 3-Carboxy-1-hydroxypropyl-ThPP + CO2 (R00621, EC 1.2.4.2). Catalysed by 2-oxoglutarate dehydrogenase E1 component: 105044468, 105045720. Then: 3-Carboxy-1-hydroxypropyl-ThPP + Enzyme N6-(lipoyl)lysine <=> [Dihydrolipoyllysine-residue succinyltransferase] S-succinyldihydrolipoyllysine + Thiamin diphosphate (R03316, EC 1.2.4.2). Catalysed by 2-oxoglutarate dehydrogenase E1 component: 105044468, 105045720. Alternatively: 2-Oxoglutarate + Enzyme N6-(lipoyl)lysine <=> [Dihydrolipoyllysine-residue succinyltransferase] S-succinyldihydrolipoyllysine + CO2 (R01700, EC 1.2.4.2). Catalysed by 2-oxoglutarate dehydrogenase E1 component: 105044468, 105045720.
Step 5: [Dihydrolipoyllysine-residue succinyltransferase] S-succinyldihydrolipoyllysine <=> Succinyl-CoA + Enzyme N6-(dihydrolipoyl)lysine. Succinyl-CoA + Enzyme N6-(dihydrolipoyl)lysine <=> CoA + [Dihydrolipoyllysine-residue succinyltransferase] S-succinyldihydrolipoyllysine (R02570, EC 2.3.1.61). Catalysed by 2-oxoglutarate dehydrogenase E2 component (dihydrolipoamide succinyltransferase): 105034968, 105051043, 105061406.
Step 6: Enzyme N6-(dihydrolipoyl)lysine <=> Enzyme N6-(lipoyl)lysine. Enzyme N6-(dihydrolipoyl)lysine + NAD+ <=> Enzyme N6-(lipoyl)lysine + NADH + H+ (R07618, EC 1.8.1.4). Catalysed by dihydrolipoyl dehydrogenase: 105039925, 105040020, 105059764.
Step 7: Succinyl-CoA <=> Succinate. GTP + Succinate + CoA <=> GDP + Orthophosphate + Succinyl-CoA (R00432, EC 6.2.1.4). Catalysed by succinyl-CoA synthetase alpha subunit: 105046449, 105054610, 140855692; succinyl-CoA synthetase beta subunit: 105044231, 105054469. Alternatively: ITP + Succinate + CoA <=> IDP + Orthophosphate + Succinyl-CoA (R00727, EC 6.2.1.4). Catalysed by succinyl-CoA synthetase alpha subunit: 105046449, 105054610, 140855692; succinyl-CoA synthetase beta subunit: 105044231, 105054469.
Step 8: Succinate <=> Fumarate. Quinone + Succinate <=> Hydroquinone + Fumarate (R02164, EC 1.3.5.1). Catalysed by succinate dehydrogenase (ubiquinone) flavoprotein subunit: 105060109, 105060729; succinate dehydrogenase (ubiquinone) iron-sulfur subunit: 105049571, 105051324, 105052990, 105056842; succinate dehydrogenase (ubiquinone) cytochrome b560 subunit: 105046915; succinate dehydrogenase (ubiquinone) subunit 4: 105045533, 105052741.
Step 9: Fumarate <=> (S)-Malate. (S)-Malate <=> Fumarate + H2O (R01082, EC 4.2.1.2). Catalysed by fumarate hydratase, class II: 105057440.
Step 10: (S)-Malate <=> Oxaloacetate. (S)-Malate + NAD+ <=> Oxaloacetate + NADH + H+ (R00342, EC 1.1.1.37). Catalysed by malate dehydrogenase: 105043662, 105044322, 105055679; malate dehydrogenase: 105038457, 105040661, 105041737, 105055912, 105056603, 105060089, 105061005.

Pyruvate oxidation, pyruvate => acetyl-CoA (module M00307, complete in this genome):
Step 1: Pyruvate + Thiamin diphosphate => 2-(alpha-Hydroxyethyl)thiamine diphosphate. Pyruvate + Thiamin diphosphate <=> 2-(alpha-Hydroxyethyl)thiamine diphosphate + CO2 (R00014, EC 1.2.4.1). Catalysed by pyruvate dehydrogenase E1 component subunit alpha: 105039117, 105050071, 105050691, 105059287; pyruvate dehydrogenase E1 component subunit beta: 105034723, 105034969, 105059550, 105061405.
Step 2: 2-(alpha-Hydroxyethyl)thiamine diphosphate + Enzyme N6-(lipoyl)lysine <=> [Dihydrolipoyllysine-residue acetyltransferase] S-acetyldihydrolipoyllysine + Thiamin diphosphate (R03270, EC 1.2.4.1). Catalysed by pyruvate dehydrogenase E1 component subunit alpha: 105039117, 105050071, 105050691, 105059287; pyruvate dehydrogenase E1 component subunit beta: 105034723, 105034969, 105059550, 105061405.
Step 3: [Dihydrolipoyllysine-residue acetyltransferase] S-acetyldihydrolipoyllysine <=> Acetyl-CoA + Enzyme N6-(dihydrolipoyl)lysine. Acetyl-CoA + Enzyme N6-(dihydrolipoyl)lysine <=> CoA + [Dihydrolipoyllysine-residue acetyltransferase] S-acetyldihydrolipoyllysine (R02569, EC 2.3.1.12). Catalysed by pyruvate dehydrogenase E2 component (dihydrolipoyllysine-residue acetyltransferase): 105035588, 105038468, 105046063, 105051780, 105052355, 105054728, 105059487.
* Alternative to steps 1-3: Pyruvate => Acetyl-CoA. Pyruvate + CoA + NAD+ <=> Acetyl-CoA + CO2 + NADH + H+ (R00209, EC 1.2.1.104). Catalysed by pyruvate dehydrogenase E1 component subunit alpha: 105039117, 105050071, 105050691, 105059287; pyruvate dehydrogenase E1 component subunit beta: 105034723, 105034969, 105059550, 105061405; dihydrolipoyl dehydrogenase: 105039925, 105040020, 105059764; pyruvate dehydrogenase E2 component (dihydrolipoyllysine-residue acetyltransferase): 105035588, 105038468, 105046063, 105051780, 105052355, 105054728, 105059487.
Step 4: Enzyme N6-(dihydrolipoyl)lysine <=> Enzyme N6-(lipoyl)lysine. Reaction R07618 (105039925, 105040020, 105059764), as in step 6 of module M00009.

Further reactions:
* Acetyl-CoA + Oxaloacetate <=> Citrate. ATP + Citrate + CoA <=> ADP + Orthophosphate + Acetyl-CoA + Oxaloacetate (R00352, EC 2.3.3.8). Catalysed by ATP citrate (pro-S)-lyase: 105039947, 105040030, 105045006, 105057335, 105059758, 140854670.
* Oxaloacetate => Phosphoenolpyruvate. ATP + Oxaloacetate <=> ADP + Phosphoenolpyruvate + CO2 (R00341, EC 4.1.1.49). Catalysed by phosphoenolpyruvate carboxykinase (ATP): 105034557, 105054530.

Compounds on the reference map, across all species:
Pyruvate; Acetyl-CoA; 2-Oxoglutarate; Oxaloacetate; Succinate; Thiamin diphosphate; Phosphoenolpyruvate; Succinyl-CoA; Fumarate; (S)-Malate; Citrate; Isocitrate; cis-Aconitate; 2-(alpha-Hydroxyethyl)thiamine diphosphate; Oxalosuccinate; 3-Carboxy-1-hydroxypropyl-ThPP; Enzyme N6-(lipoyl)lysine; Enzyme N6-(dihydrolipoyl)lysine; [Dihydrolipoyllysine-residue succinyltransferase] S-succinyldihydrolipoyllysine; [Dihydrolipoyllysine-residue acetyltransferase] S-acetyldihydrolipoyllysine

Modules complete in this genome:
* Citrate cycle, first carbon oxidation, oxaloacetate => 2-oxoglutarate (M00010)
* Citrate cycle, second carbon oxidation, 2-oxoglutarate => oxaloacetate (M00011)
* Gluconeogenesis, oxaloacetate => fructose-6P (M00003)
* Citrate cycle (TCA cycle, Krebs cycle) (M00009)
* Pyruvate oxidation, pyruvate => acetyl-CoA (M00307)

Related pathways:
* Glycolysis / Gluconeogenesis; Ascorbate and aldarate metabolism; Fatty acid biosynthesis; Fatty acid elongation; Fatty acid degradation; Oxidative phosphorylation; Arginine biosynthesis; Alanine, aspartate and glutamate metabolism; Valine, leucine and isoleucine degradation; Tyrosine metabolism; D-Amino acid metabolism; Glyoxylate and dicarboxylate metabolism
